Hypericibacter-adhaerens (paromita98/RECONSTRUCTION-OF-GENOME-SCALE-METABOLIC-MODEL): L-serine degradation
Organism: Hypericibacter adhaerens
3 reactions and 1 gene.

- L-Serine => Pyruvate + NH3 in the cytosol. L-serine ammonia-lyase (EC 4.3.1.17, 4.2.1.13), encoded by NZ_CP042582_1_2004512_2003568. KEGG R00220, R00223; MetaNetX MNXR104339.
- L-Serine <=> H2O + Dehydroalanine in the cytosol. L-Serine hydro-lyase (deaminating) (EC 4.3.1.17, 4.2.1.13), encoded by NZ_CP042582_1_2004512_2003568. KEGG R00590; MetaNetX MNXR104344.
- H2O + Dehydroalanine => Pyruvate + NH3 in the cytosol. 2-Aminoacrylate aminohydrolase (EC 4.3.1.17, 4.2.1.13), encoded by NZ_CP042582_1_2004512_2003568. KEGG R08698; MetaNetX MNXR94778.